A KEGG organism pathway
Organism: Yersinia frederiksenii (Prokaryotes > Bacteria > Enterobacteria > Yersinia)
Derived from the reference map by orthology, which does not show that the pathway is active here.

## Interactions and regulation (reference wiring, genes placed by orthology)
  iscS activates sseA.
  iscS activates tusA.
  tusA activates tusD.
  tusD activates tusC and tusE.
  tusE activates trmU by binding.
  moaD binds moeB.
  moaD activates moaE.
  iscS activates moeB.
  dsrH activates tusC.
  iscS activates thiI.
  thiI binds thiF.
  thiS activates thiF.

## Genes
  iscS (AW19_197): cysteine desulfurase IscS [K04487; EC 2.8.1.7]
  sseA (AW19_589): 3-mercaptopyruvate sulfurtransferase [K01011; EC 2.8.1.1, 2.8.1.2]
  tusA (AW19_2987): sulfurtransferase tusA [K04085; EC 2.8.1.-]
  dsrH (AW19_3528): sulfur relay protein TusB/DsrH [K07237]
  tusC (AW19_3527): sulfur relay protein TusC/DsrF [K07236]
  tusD (AW19_3526): sulfurtransferase tusD [K07235; EC 2.8.1.-]
  tusE (AW19_1638): sulfur relay, TusE/DsrC/DsvC family protein [K11179; EC 2.8.1.-]
  trmU (AW19_1547): tRNA (5-methylaminomethyl-2-thiouridylate)-methyltransferase [K00566; EC 2.8.1.13]
  moaE (AW19_566): molybdopterin synthase catalytic subunit [K03635; EC 2.8.1.12]
  moaA (AW19_563): molybdenum cofactor biosynthesis protein A [K03639; EC 4.1.99.22]
  moaD (AW19_565): molybdopterin converting factor, subunit 1 [K03636]
  moeB (AW19_621): molybdopterin synthase sulfurylase MoeB [K21029; EC 2.7.7.80]
  moaC (AW19_564): molybdenum cofactor biosynthesis protein C [K03637; EC 4.6.1.17]
  mog (AW19_3947): molybdopterin adenylyltransferase [K03831; EC 2.7.7.75]
  thiI (AW19_2115): tRNA sulfurtransferase ThiI [K03151; EC 2.8.1.4]
  thiS (AW19_2905): thiamine biosynthesis protein ThiS [K03154]
  thiF (AW19_2904): sulfur carrier protein ThiS adenylyltransferase [K03148; EC 2.7.7.73]

The pathway described above: Sulfur relay system - Yersinia frederiksenii
KEGG pathway yfr04122
Class: Genetic Information Processing > Folding, sorting and degradation

Ubiquitin and ubiquitin-like proteins (Ubls) are signalling messengers that control many cellular functions, such as cell proliferation, apoptosis, and DNA repair. It is suggested that Ub-protein modification evolved from prokaryotic sulfurtransfer systems. Molybdenum cofactor (Moco) and thiamin are sulfur-containing cofactors whose biosynthesis includes a key sulfur transfer step that uses unique sulfur carrier proteins, MoaD and ThiS. Ubiquitin, MoaD, and ThiS are all structurally related proteins whose C-termini are activated through adenylation by homologous E1-like enzymes. s2T biosynthesis may share similar chemistry with Moco and thiamin synthesis. In Saccharomyces cerevisiae, Urm1 and Uba4 function as part of a ubl protein conjugation system, though they have sequence homology to bacterial sulfur-transfer enzymes and the ability to function in sulfur transfer.
